# Kcna5
Organism: Rattus norvegicus (translated from human by orthology)
Evidence: text mining, prediction, high-throughput screens or automatic expansion of pathway diagrams; not curated as such by hand
Identifier: P19024
Protein name: Potassium voltage-gated channel subfamily A member 5

Text-mined or predicted regulation:
A6HC66 represses transcription of Kcna5 [GEREDB, RegNetwork, TRED, DoRothEA confidence D; PMID 16735674]
Hsf1 induces transcription of Kcna5 [GEREDB; PMID 18502196]
Sp1 (Transcription factor Sp1) induces transcription of Kcna5 [ExTRI, RegNetwork, TRED, DoRothEA confidence D; PMID 17660393]
Transcription factors without a cited paper, each regulates transcription of Kcna5: A0A8I5ZMQ8, Esr1, Foxa1, Gata2, Gata3, Mitf, Prdm14, Tfap2c, Tp53 [PAZAR, DoRothEA confidence D]; Epas1 [ARACNe-GTEx, PAZAR, DoRothEA confidence D]; Tfap2a [RegNetwork, TRED, DoRothEA confidence D]